One subsystem of KBase model GCF_000022385.1, a genome-scale metabolic model of Saccharolobus islandicus L.S.2.15: 11 reactions and 4 genes.
The model file names no subsystems; reactions are grouped by the subsystem or pathway that their identifiers have in BiGG, VMH, KEGG or MetaCyc, so a group may be only a fragment of its pathway.

reaction | equation | compartment | EC | gene rule | PMID
L-Tyrosine:2-oxoglutarate aminotransferase | 2-Oxoglutarate + L-Tyrosine ⇌ L-Glutamate + p-hydroxyphenylpyruvate | cytosol | 2.6.1.1, 2.6.1.5, 2.6.1.57 | (LS215_RS12005 and LS215_RS06970 and LS215_RS05675) or hisC [LS215_RS08175] | -
all-trans-octaprenyl-diphosphate:4-hydroxybenzoate 3-octaprenyltransferase | 4-Hydroxybenzoate + Farnesylfarnesylgeraniol → PPi + H+ + 3-Octaprenyl-4-hydroxybenzoate | cytosol | 2.5.1.-, 2.5.1.39 | - | -
3-octaprenyl-4-hydroxybenzoate carboxy-lyase | H+ + 3-Octaprenyl-4-hydroxybenzoate → CO2 + 2-Octaprenylphenol | cytosol | 4.1.1.- | - | -
S-adenosyl-L-methionine:3-(all-trans-octaprenyl)benzene-1,2-diol 2-O-methyltransferase | S-Adenosyl-L-methionine + 2-Octaprenyl-6-hydroxyphenol → S-Adenosyl-homocysteine + H+ + 2-Octaprenyl-6-methoxyphenol | cytosol | 2.1.1.222 | - | -
(1R,6R)-6-hydroxy-2-succinylcyclohexa-2,4-diene-1-carboxylate hydrolyase (2-succinylbenzoate-forming) | SHCHC → H2O + Succinylbenzoate | cytosol | 4.2.1.113 | - | -
O-Succinylbenzoate:CoA ligase (AMP-forming) | ATP + CoA + Succinylbenzoate → PPi + AMP + H+ + Succinylbenzoyl-CoA | cytosol | 6.2.1.26 | - | -
O-Succinylbenzoyl-CoA 1,4-dihydroxy-2-naphthoate-lyase | Succinylbenzoyl-CoA → CoA + 1-4-Dihydroxy-2-naphthoate | cytosol | 4.1.3.36 | - | -
rxn03397_c0 | S-Adenosyl-L-methionine + 2-Octaprenyl-6-methoxy-1,4-benzoquinone → S-Adenosyl-homocysteine + H+ + 2-Octaprenyl-3-methyl-6-methoxy-1,4-benzoquinone | cytosol | 2.1.1.201 | - | -
2-Octaprenyl-3-methyl-6-methoxy-1,4-benzoquinone ,NADPH2:oxygen oxidoreductase | NADPH + O2 + H+ + 2-Octaprenyl-3-methyl-6-methoxy-1,4-benzoquinone → H2O + NADP + 2-Octaprenyl-3-methyl-5-hydroxy-6-methoxy-1,4-benzoquinone | cytosol | 1.14.13.- | - | -
3-demethylubiquinone-9 3-o-methyltransferase | S-Adenosyl-L-methionine + 2-Octaprenyl-3-methyl-5-hydroxy-6-methoxy-1,4-benzoquinone → S-Adenosyl-homocysteine + H+ + Ubiquinone-8 | cytosol | 2.1.1.64 | - | -
Chorismate hydroxymutase | Chorismate → Isochorismate | cytosol | 5.4.4.2, 5.4.99.6 | - | -

Genes: LS215_RS12005, LS215_RS06970, LS215_RS05675, hisC

Subsystem: Ubiquinone and other terpenoid-quinone biosynthesis